Organism: Hoylesella oralis ATCC 33269. Proteins placed by automatic annotation (unreviewed entries).

Sub-pathway: UDP-alpha-D-glucuronate from UDP-alpha-D-glucose
Step 1 of 1: UDP-glucose 6-dehydrogenase (EC 1.1.1.22). Genes: ugd (HMPREF0663_12260, E7RSJ2)
  UDP-alpha-D-glucose + 2 NAD(+) + H2O = UDP-alpha-D-glucuronate + 2 NADH + 3 H(+) [RHEA:23596]

Pathway: UDP-alpha-D-glucuronate biosynthesis (nucleotide-sugar biosynthesis) in Hoylesella oralis ATCC 33269.
